Organism: Oropetium thomaeum
Source: OthomaeumCyc enzyme list, placed on PMN pathways by enzyme name (computationally predicted pathway/genome database)

Reactions in order:
1. a palmitoleoyl-[acp] + a malonyl-[acp] + H+ => an (11Z)-3-oxooctadec-11-enoyl-[acp] + CO2 + a soluble [acyl-carrier protein] (EC 2.3.1.179)
   enzyme: 3-oxo-cis-vaccenoyl-[acp] synthase, encoded by Oropetium_20150105_10572, Oropetium_20150105_19779
2. an (11Z)-3-oxooctadec-11-enoyl-[acp] + NADPH + H+ => a (3R,11Z)-3-hydroxyoctadec-11-enoyl-[acp] + NADP+ (EC 1.1.1.100)
   no enzyme is linked to this step in the database
3. a (3R,11Z)-3-hydroxyoctadec-11-enoyl-[acp] => a (2E,11Z)-octadeca-2,11-dienoyl-[acp] + H2O (EC 4.2.1.59)
   no enzyme is linked to this step in the database
4. a (2E,11Z)-octadeca-2,11-dienoyl-[acp] + NADH + H+ => a cis-vaccenoyl-[acp] + NAD+ (EC 1.3.1.9)
   no enzyme is linked to this step in the database
5. a cis-vaccenoyl-[acp] + H2O => cis-vaccenate + a soluble [acyl-carrier protein] + H+ (EC 3.1.2.14; location: periplasm (sensu Gram-negative Bacteria), cytosol)
   no enzyme is linked to this step in the database

Genes (2): Oropetium_20150105_10572, Oropetium_20150105_19779

The pathway described above is: cis-vaccenate biosynthesis

Identifier: PWY-5973
Synonyms: cis vaccenic acid acid biosynthesis
Pathway class: Unsaturated Fatty Acid Biosynthesis
Linked pathways: a palmitoleoyl-[acp] -> palmitoleate biosynthesis I (from (5Z)-dodec-5-enoate); a cis-vaccenoyl-[acp] -> CDP-diacylglycerol biosynthesis II
Evidence in the reference record: experimental

Summary (from the reference record of this pathway):
The only unsaturated fatty acids found in Escherichia coli, palmitoleate and cis-vaccenate, comprise about one-half the fatty acid content of the organism. The proportion of unsaturated fatty acids is known to increase in Escherichia coli with lower growth temperature, a phenomenon found in most organisms that provides a mechanism for adjusting the lipid phase transition of the membrane phospholipids to differing temperatures. β-ketoacyl-ACP synthase II is the only enzyme that can catalyze the conversion of palmitoleate to cis-vaccenate, and is believed to play a major role in the thermal regulation of fatty acid composition of the membrane phospholipids of Escherichia coli [PMID 6988423]. β-ketoacyl-ACP synthase II is one of three β-ketoacyl-ACP synthases (KAS) in Escherichia coli: β-ketoacyl-ACP synthase I, β-ketoacyl-ACP synthase II and β-ketoacyl-ACP synthase III, encoded by fabB, fabF and fabH, respectively. It has been shown that β-ketoacyl-ACP synthase II is more active at low temperatures (relative to the overall rate of fatty acid synthesis) than at high temperatures [PMID 7002930]. This relative increase results in the production of cis-vaccenate rather than palmitoleate. Furthermore, because the former (but not the later) can be incorporated into both positions of sn-glycerol 3-phosphate, the synthesis of diunsaturated phospholipids occurs and the thermotrophic phase transition of the membrane phospholipids is lowered [PMID 6988423]. Some plant species such as Asclepias syriaca and Dolichandra unguis-cati (Doxantha unguis-cati L.) produce relatively high levels of palmitoleate and cis-vaccenate in their seed oils. The plastidal synthesis of cis-vaccenate from palmitoleate via KASII is thought to be similar to that of the Escherichia coli pathway (in [PMID 20943853]). KAS II enzymes (EC 2.3.1.179) have been characterized in Brassica napus [PMID 11442062] and Spinacia oleracea [PMID 6756317], and a NADH-dependent enoyl-ACP reductase (EC 1.3.1.9) has been characterized in these and several other plant species [PMID 6756317, 1912503, 7075600, 7125663].
